DTMP biosynthesis via salvage pathway in Halomonas campaniensis

Class: Pyrimidine metabolism. Proteins placed by automatic annotation (unreviewed entries).

Sub-pathway: dTMP from thymine
Step 1 of 2: thymidine phosphorylase (EC 2.4.2.4); pyrimidine-nucleoside phosphorylase (EC 2.4.2.2). Genes: deoA (JI62_14945, A0A246RXN7), deoA (BDK63_002228, A0A7W5K3X1)
  thymidine + phosphate = 2-deoxy-alpha-D-ribose 1-phosphate + thymine [RHEA:16037]
